L-arginine degradation via AST pathway in Aquipseudomonas guryensis

Class: Amino-acid degradation. Proteins placed by automatic annotation (unreviewed entries).

Sub-pathway: L-glutamate and succinate from L-arginine
Step 2 of 5: N-succinylarginine dihydrolase (EC 3.5.3.23). Genes: astB (H3H45_15910, A0A7W4H5X0)
  N(2)-succinyl-L-arginine + 2 H2O + 2 H(+) = N(2)-succinyl-L-ornithine + 2 NH4(+) + CO2 [RHEA:19533]
Step 4 of 5: succinylglutamate-semialdehyde dehydrogenase (EC 1.2.1.71). Genes: astD (H3H45_15905, A0A7W4H4J5)
  N-succinyl-L-glutamate 5-semialdehyde + NAD(+) + H2O = N-succinyl-L-glutamate + NADH + 2 H(+) [RHEA:10812]
Step 5 of 5: succinylglutamate desuccinylase (EC 3.5.1.96). Genes: astE (H3H45_15920, A0A7W4DDR5)
  N-succinyl-L-glutamate + H2O = L-glutamate + succinate [RHEA:15169]
